# Sulfur metabolism - Acetobacter pasteurianus IFO 3283-07
KEGG pathway apu00920
Organism: Acetobacter pasteurianus IFO 3283-07 (Prokaryotes > Bacteria > Alphaproteobacteria > Acetobacter)
The steps and any description are KEGG's general ones. This genome's genes are matched to them by orthology.
Class: Metabolism > Energy metabolism

Sulfur is an essential element for life and the metabolism of organic sulfur compounds plays an important role in the global sulfur cycle. Sulfur occurs in various oxidation states ranging from +6 in sulfate to -2 in sulfide (H2S). Sulfate reduction can occur in both an energy consuming assimilatory pathway and an energy producing dissimilatory pathway. The assimilatory pathway, which is found in a wide range of organisms, produces reduced sulfur compounds for the biosynthesis of S-containing amino acids and does not lead to direct excretion of sulfide. In the dissimilatory pathway, which is restricted to obligatory anaerobic bacterial and archaeal lineages, sulfate (or sulfur) is the terminal electron acceptor of the respiratory chain producing large quantities of inorganic sulfide. Both pathways start from the activation of sulfate by reaction with ATP to form adenylyl sulfate (APS). In the assimilatory pathway APS is converted to 3'-phosphoadenylyl sulfate (PAPS) and then reduced to sulfite, and sulfite is further reduced to sulfide by the assimilatory sulfite reductase. In the dissimilatory pathway APS is directly reduced to sulfite, and sulfite is further reduced to sulfide by the dissimilatory sulfite reductase. The capacity for oxidation of sulfur is quite widespread among bacteria and archaea, comprising phototrophs and chemolithoautotrophs. The SOX (sulfur-oxidation) system is a well-known sulfur oxidation pathway and is found in both photosynthetic and non-photosynthetic sulfur-oxidizing bacteria. Green sulfur bacteria and purple sulfur bacteria carry out anoxygenic photosynthesis with reduced sulfur compounds such as sulfide and elemental sulfur, as well as thiosulfate (in some species with the SOX system), as the electron donor for photoautotrophic growth. In some chemolithoautotrophic sulfur oxidizers (such as Thiobacillus denitrificans), it has been suggested that dissimilatory sulfur reduction enzymes operate in the reverse direction, forming a sulfur oxidation pathway from sulfite to APS and then to sulfate.

Assimilatory sulfate reduction, sulfate => H2S (module M00176, complete in this genome):
1. Sulfate <=> Adenylyl sulfate. ATP + Sulfate <=> Diphosphate + Adenylyl sulfate (R00529, EC 2.7.7.4). Catalysed by bifunctional enzyme CysN/CysC: APA07_11630; sulfate adenylyltransferase subunit 2: APA07_11620.
2. Adenylyl sulfate => 3'-Phosphoadenylyl sulfate. ATP + Adenylyl sulfate <=> ADP + 3'-Phosphoadenylyl sulfate (R00509, EC 2.7.1.25). Catalysed by bifunctional enzyme CysN/CysC: APA07_11630.
3. 3'-Phosphoadenylyl sulfate => Sulfite. Thioredoxin + 3'-Phosphoadenylyl sulfate <=> Thioredoxin disulfide + Sulfite + Adenosine 3',5'-bisphosphate (R02021, EC 1.8.4.8). Catalysed by phosphoadenosine phosphosulfate reductase: APA07_11610.
4. Sulfite <=> Hydrogen sulfide. Hydrogen sulfide + 3 NADP+ + 3 H2O <=> Sulfite + 3 NADPH + 3 H+ (R00858, EC 1.8.1.2). Catalysed by sulfite reductase (NADPH) flavoprotein alpha-component: APA07_42070; sulfite reductase (NADPH) hemoprotein beta-component: APA07_11650.

Cysteine biosynthesis, serine => cysteine (module M00021, complete in this genome):
1. L-Serine => O-Acetyl-L-serine. L-Serine + Acetyl-CoA <=> O-Acetyl-L-serine + CoA (R00586, EC 2.3.1.30). Catalysed by serine O-acetyltransferase: APA07_17720.
2. O-Acetyl-L-serine + Hydrogen sulfide => L-Cysteine. O-Acetyl-L-serine + Hydrogen sulfide <=> L-Cysteine + Acetate (R00897, EC 2.5.1.47). Catalysed by cysteine synthase: APA07_07480, APA07_22700.

Further reactions:
- 3'-Phosphoadenylyl sulfate => Adenylyl sulfate. 3'-Phosphoadenylyl sulfate + H2O <=> Adenylyl sulfate + Orthophosphate (R00508, EC 3.1.3.7). Catalysed by 3'(2'), 5'-bisphosphate nucleotidase: APA07_07200.
- O-Succinyl-L-homoserine + Hydrogen sulfide => Succinate + L-Homocysteine. O-Succinyl-L-homoserine + Hydrogen sulfide <=> L-Homocysteine + Succinate (R01288, EC 2.5.1.-). Catalysed by O-succinylhomoserine sulfhydrylase: APA07_18390.
- Hydrogen sulfide => Polysulfide. n Hydrogen sulfide + n Quinone <=> Polysulfide + n Hydroquinone (R10152, EC 1.8.5.4). Catalysed by sulfide:quinone oxidoreductase: APA07_18520.
- Thiosulfate => Sulfite. Thiosulfate + Cyanide ion <=> Sulfite + Thiocyanate (R01931, EC 2.8.1.1). Catalysed by thiosulfate/3-mercaptopyruvate sulfurtransferase: APA07_03780, APA07_11940.
- L-Homoserine => O-Succinyl-L-homoserine. Succinyl-CoA + L-Homoserine <=> CoA + O-Succinyl-L-homoserine (R01777, EC 2.3.1.46). Catalysed by homoserine O-acetyltransferase/O-succinyltransferase: APA07_06370.
- Taurine => Sulfite. Taurine + 2-Oxoglutarate + Oxygen <=> Sulfite + Aminoacetaldehyde + Succinate + CO2 (R05320, EC 1.14.11.17). Catalysed by taurine dioxygenase: APA07_13710.
- Alkanesulfonate => Sulfite. Alkanesulfonate + Reduced FMN + Oxygen <=> Aldehyde + FMN + Sulfite + H2O (R07210, EC 1.14.14.5). Catalysed by alkanesulfonate monooxygenase: APA07_14160.
- Methanesulfonic acid => Sulfite. Methanesulfonic acid + Reduced FMN + Oxygen <=> FMN + Sulfite + H2O + Formaldehyde (R10206, EC 1.14.14.34, 1.14.14.5). Catalysed by alkanesulfonate monooxygenase: APA07_14160.

Other genes on the map:
- cysA (APA07_01280): sulfate transporter ATP-binding protein CysA [K02045; EC 7.3.2.3]
- cysW (APA07_01290): sulfate transporter permease protein CysW [K02047]
- cysT (APA07_01300): sulfate transporter permease protein CysT [K02046]
- APA07_01350: thiosulphate-binding protein [K23163]
- APA07_09570: nitrate/sulfonate/bicarbonate transporter substrate-binding periplasmic protein [K15553]
- APA07_09580: nitrate/sulfonate/bicarbonate transporter permease protein [K15554]
- APA07_09590: nitrate/sulfonate/bicarbonate transporter ATP-binding protein [K15555; EC 7.6.2.14]
- APA07_13670: aliphatic sulphonate transporter substrate-binding periplasmic protein [K15553]
- APA07_13680: aliphatic sulfonates transporter ATP-binding protein [K15555; EC 7.6.2.14]
- APA07_13690: aliphatic sulfonates transporter permease protein [K15554]

Compounds on the reference map, across all species:
Acetate; Succinate; 3'-Phosphoadenylyl sulfate; Adenosine 3',5'-bisphosphate; Sulfate; L-Serine; L-Methionine; Acetaldehyde; Sulfur; Sulfite; L-Cysteine; L-Homocysteine; Adenylyl sulfate; Taurine; L-Homoserine; Hydrogen sulfide; Thiosulfate; Methanethiol; Acrylic acid; Dimethyl sulfide; Propenoyl-CoA; O-Acetyl-L-serine; 3-Hydroxypropanoate; O-Succinyl-L-homoserine; 4-Methylthio-2-oxobutanoic acid; Trithionate; Tetrathionate; S-Methyl-L-methionine; 2-(Methylthio)ethanesulfonate; S,S-Dimethyl-beta-propiothetin; 3-(Methylthio)propanoate; Dimethyl sulfone; Dimethyl sulfoxide; Methanesulfonic acid; Alkanesulfonate; S-Sulfanylglutathione; Polysulfide; 3-(Methylthio)propanoyl-CoA; 3-(Methylthio)acryloyl-CoA; (2R)-2-Hydroxy-4-(methylsulfanyl)butanoate; (2R)-4-(Dimethylsulfaniumyl)-2-hydroxybutanoate; Protein-trisulfide; 3-Aminopropyl(dimethyl)sulfanium; 3-Dimethylsulfoniopropionaldehyde

Modules complete in this genome:
- Cysteine biosynthesis, serine => cysteine (M00021)
- Assimilatory sulfate reduction, sulfate => H2S (M00176)

Related pathways:
- Glycine, serine and threonine metabolism; Cysteine and methionine metabolism; Propanoate metabolism; Methane metabolism; Other carbon fixation pathways
